Toll and Imd signaling pathway - Amyelois transitella (navel orangeworm)
KEGG pathway atra04624
Organism: Amyelois transitella (navel orangeworm) (Eukaryotes > Animals > Insects > Lepidoptera)
Projected from a reference pathway through KEGG orthologs, so not all of it need apply to this organism.
Only part of this genome's gene assignments is listed here.
Class: Organismal Systems > Immune system

Interactions and regulation (reference wiring, genes placed by orthology)
  BGRP3 activates 106132221 [MODSP].
  BGRP2 activates 106132221 [MODSP].
  106136364 [TL]/106139400 [TL] activates Myd88.
  106143460 [IRAK4] binds Myd88 and pll.
  pll activates cact by phosphorylation.
  cact binds Dorsal.
  slmb activates cact by ubiquitination.
  Duox activates Hydrogen peroxide.
  Mekk1 activates lic by phosphorylation.
  lic activates P38mapk by phosphorylation.
  P38mapk activates Atf-2 by phosphorylation.
  eff binds Uev1A and Diap2.
  Uev1A binds Ubc13.
  Diap2 binds Ubc13.
  Diap2 binds imd and Dredd (ubiquitination).
  Dredd activates imd.
  Dredd binds 106132792 [FADD].
  imd activates Tak1.
  Tak1 activates hep by phosphorylation.
  Tak1 binds Tab2.
  hep activates bsk by phosphorylation.
  106132792 [FADD] binds imd.
  pirk inhibits 106134001 [PGRP-LC] and imd.
  106134001 [PGRP-LC] activates imd.
  IKKbeta activates 106142858 [NFKB1] by phosphorylation.
  casp inhibits 106142858 [NFKB1].
  106142858 [NFKB1] activates pirk.

Genes
  106132792: FAS-associated death domain protein [K02373]
  106142858: nuclear factor NF-kappa-B p105 subunit [K02580]
  slmb (106130104): F-box and WD-40 domain protein 1/11 [K03362]
  Dredd (106139327): caspase 8 [K04398; EC 3.4.22.61]
  Tab2 (106134313): TAK1-binding protein 2 [K04404]
  Tak1 (106134345): mitogen-activated protein kinase kinase kinase 7 [K04427; EC 2.7.11.25]
  Mekk1 (106134810): mitogen-activated protein kinase kinase kinase 4 [K04428; EC 2.7.11.25]
  hep (106130960): mitogen-activated protein kinase kinase 7 [K04431; EC 2.7.12.2]
  lic (106142380): mitogen-activated protein kinase kinase 3 [K04432; EC 2.7.12.2]
  bsk (106134651): mitogen-activated protein kinase 8/9/10 (c-Jun N-terminal kinase) [K04440; EC 2.7.11.24]
  P38mapk (106140152): p38 MAP kinase [K04441; EC 2.7.11.24]
  Jra (106139341): transcription factor AP-1 [K04448]
  Atf-2 (106131762): cyclic AMP-dependent transcription factor ATF-2 [K04450]
  Myd88 (106130120): myeloid differentiation primary response protein MyD88 [K04729]
  pll (106130680): interleukin-1 receptor-associated kinase 1 [K04730; EC 2.7.11.1]
  106143460: interleukin-1 receptor-associated kinase 4 [K04733; EC 2.7.11.1]
  cact (106132442): NF-kappa-B inhibitor alpha [K04734]
  eff (106130921): ubiquitin-conjugating enzyme E2 D [K06689; EC 2.3.2.23]
  IKKbeta (106135757): inhibitor of nuclear factor kappa-B kinase subunit beta [K07209; EC 2.7.11.10]
  kay (106136236): fos-like antigen, invertebrate [K09031]
  Dorsal (106132384): c-Rel proto-oncogene protein [K09254]
  Ubc13 (106136076): ubiquitin-conjugating enzyme E2 N [K10580; EC 2.3.2.23]
  Uev1A (106135057): ubiquitin-conjugating enzyme E2 variant [K10704]
  Duox (106131398): dual oxidase [K13411; EC 1.6.3.1, 1.11.1.-]
  Diap2 (106136149): baculoviral IAP repeat-containing protein 2/3 [K16060]
  106136364: protein toll [K18809]
  106139400: toll-like receptor 7 [K18809]
  106132090: serine protease persephone [K20671; EC 3.4.21.-]
  106132221: modular serine protease [K20674; EC 3.4.21.-]
  BGRP3 (106133430): gram-negative bacteria-binding protein 3 [K20692]
  BGRP2 (106133426): gram-negative bacteria-binding protein 1 [K20697]
  imd (106140158): immune deficiency [K20699]
  pirk (106143057): poor Imd response upon knock-in [K20701]
  casp (106132710): FAS-associated factor 1 [K20703]
  106134001: peptidoglycan recognition protein LC [K24075]
